Riboflavin/FAD biosynthesis in Asaia bogorensis NBRC 16594

Genome GCF_001547995.1 (Alphaproteobacteria); 8 of 12 orthologous groups present.

- ribA, GTP cyclohydrolase II (COG0807; EC 3.5.4.25): Asbog_RS02305 (WP_062163943.1, 429 aa)
- ArfB, 2-amino-5-formylamino-6-ribosylaminopyrimidin-4-one 5'-monophosphate deformylase (COG1402; EC 3.5.1.102): Asbog_RS02555 (WP_062165670.1, 267 aa)
- RibD1, Diaminohydroxyphosphoribosylaminopyrimidine deaminase (COG0117; EC 3.5.4.26): Asbog_RS02295 (WP_083510659.1, 388 aa)
- RibD2, 5-amino-6-(5-phosphoribosylamino)uracil reductase (COG1985; EC 1.1.1.193): Asbog_RS02295 (WP_083510659.1, 388 aa)
- RibB, 3,4-dihydroxy-2-butanone 4-phosphate synthase (COG0108; EC 4.1.99.12): Asbog_RS02305 (WP_062163943.1, 429 aa)
- RibE, 6,7-dimethyl-8-ribityllumazine synthase (COG0054; EC 2.5.1.78): Asbog_RS02310 (WP_023977802.1, 157 aa)
- RibC, Riboflavin synthase (COG0307; EC 2.5.1.9): Asbog_RS02300 (WP_023977800.1, 203 aa)
- RibF1, FAD synthase (COG0196; EC 2.7.7.2): Asbog_RS12420 (WP_062165366.1, 309 aa)
Not found in this genome: gch3 (COG2429), RibCA (COG1731), RifK (COG1339), RibL (COG0615)
